Organism: Thioalkalivibrio sulfidiphilus HL-EbGr7. Proteins placed by automatic annotation (unreviewed entries).

Sub-pathway: chorismate from D-erythrose 4-phosphate and phosphoenolpyruvate
Step 1 of 7: 3-deoxy-7-phosphoheptulonate synthase (EC 2.5.1.54). Genes: Tgr7_0744 (B8GMK4)
  D-erythrose 4-phosphate + phosphoenolpyruvate + H2O = 7-phospho-2-dehydro-3-deoxy-D-arabino-heptonate + phosphate [RHEA:14717]
Step 6 of 7: 3-phosphoshikimate 1-carboxyvinyltransferase (EC 2.5.1.19). Genes: aroA (Tgr7_1541, B8GRS1)
  3-phosphoshikimate + phosphoenolpyruvate = 5-O-(1-carboxyvinyl)-3-phosphoshikimate + phosphate [RHEA:21256]
Step 7 of 7: chorismate synthase (EC 4.2.3.5). Genes: aroC (Tgr7_1241, B8GQD2)
  5-O-(1-carboxyvinyl)-3-phosphoshikimate = chorismate + phosphate [RHEA:21020]

Pathway: chorismate biosynthesis (metabolic intermediate biosynthesis) in Thioalkalivibrio sulfidiphilus HL-EbGr7.
